L-proline biosynthesis in Mucilaginibacter auburnensis

Class: Amino-acid biosynthesis. Proteins placed by automatic annotation (unreviewed entries).

Sub-pathway: L-glutamate 5-semialdehyde from L-glutamate
Step 1 of 2: glutamate 5-kinase (EC 2.7.2.11). Genes: proB (CLV57_2151, A0A2H9VL08)
  L-glutamate + ATP = L-glutamyl 5-phosphate + ADP [RHEA:14877]
Step 2 of 2: glutamate-5-semialdehyde dehydrogenase (EC 1.2.1.41). Genes: proA (CLV57_2150, A0A2H9VL26)
  L-glutamate 5-semialdehyde + phosphate + NADP(+) = L-glutamyl 5-phosphate + NADPH + H(+) [RHEA:19541]

Sub-pathway: L-proline from L-glutamate 5-semialdehyde
Step 1 of 1: pyrroline-5-carboxylate reductase (EC 1.5.1.2). Genes: proC (CLV57_1814, A0A2H9VVI4)
  L-proline + NAD(+) = (S)-1-pyrroline-5-carboxylate + NADH + 2 H(+) [RHEA:14105]
  L-proline + NADP(+) = (S)-1-pyrroline-5-carboxylate + NADPH + 2 H(+) [RHEA:14109]
